DTDP-L-rhamnose biosynthesis in Paludibacterium denitrificans

Class: Carbohydrate biosynthesis. Proteins placed by automatic annotation (unreviewed entries).

Member: dTDP-4-dehydrorhamnose 3,5-epimerase (EC 5.1.3.13). Genes: rfbC (GKE73_10385, A0A844GF99)
  dTDP-4-dehydro-6-deoxy-alpha-D-glucose = dTDP-4-dehydro-beta-L-rhamnose [RHEA:16969]
